Toluene degradation - Chelativorans sp. AA-79
KEGG pathway chea00623
Organism: Chelativorans sp. AA-79 (Prokaryotes > Bacteria > Alphaproteobacteria > Chelativorans)
Derived from the reference map by orthology, which does not show that the pathway is active here.
Class: Metabolism > Xenobiotics biodegradation and metabolism

[Reactions]
- 3-Cresol => 2,3-Dihydroxytoluene. 3-Cresol + Oxygen + NADPH + H+ <=> 2,3-Dihydroxytoluene + NADP+ + H2O (R03566, EC 1.14.13.7). Catalysed by phenol 2-monooxygenase (NADPH): PVE73_08095.
- 3-Chloro-2-methyldienelactone => 3-Chloro-2-methylmaleylacetate. 3-Chloro-2-methyldienelactone + H2O <=> 3-Chloro-2-methylmaleylacetate (R09220, EC 3.1.1.45). Catalysed by carboxymethylenebutenolidase: PVE73_10760.
- 2-Chloro-5-methyl-cis-dienelactone => 2-Chloro-5-methylmaleylacetate. 2-Chloro-5-methyl-cis-dienelactone + H2O <=> 2-Chloro-5-methylmaleylacetate (R09222, EC 3.1.1.45). Catalysed by carboxymethylenebutenolidase: PVE73_10760.
- 2-Chloro-5-methylmaleylacetate => 5-Methylmaleylacetate. 2-Chloro-5-methylmaleylacetate + NADH + H+ <=> 5-Methylmaleylacetate + NAD+ + Hydrochloric acid (R09223, EC 1.3.1.32). Catalysed by maleylacetate reductase: PVE73_09125.
- 5-Methylmaleylacetate => 2-Methyl-3-oxoadipate. 5-Methylmaleylacetate + NADH + H+ <=> 2-Methyl-3-oxoadipate + NAD+ (R09224, EC 1.3.1.32). Catalysed by maleylacetate reductase: PVE73_09125.
- 4-Hydroxyisophthalate => 3,4-Dihydroxybenzoate. 4-Hydroxyisophthalate + Oxygen + NADH + H+ <=> 3,4-Dihydroxybenzoate + H2O + NAD+ + CO2 (R11197, EC 1.14.13.-). Catalysed by 4-hydroxyisophthalate hydroxylase: PVE73_08610.
- 4-Hydroxyisophthalate => 3,4-Dihydroxybenzoate. 4-Hydroxyisophthalate + Oxygen + NADPH + H+ <=> 3,4-Dihydroxybenzoate + H2O + NADP+ + CO2 (R11198, EC 1.14.13.-). Catalysed by 4-hydroxyisophthalate hydroxylase: PVE73_08610.
